Organism: Rattus norvegicus (translated from human by orthology)

Regulation collected from pathway and interaction resources:
1. A0A8I6A6S0 acts on [this gene product] [HINT, HPRD, Lit-BM-17, PhosphoPoint, SPIKE; PMID 11900540, 17881001, 11779854, 16189514]
2. Signalling regulators without a cited paper, each inhibits [this gene product]: Snca [Wang]
3. Binding partners, no direction known: A0A8I5ZJI4 [HPRD, Lit-BM-17, SPIKE; PMID 12525503, 16189514]; A0A8I5ZNE7 [HINT, IntAct, SPIKE, Wang; PMID 17353931, 33961781, 35271311, 17145710]; A0A8I5ZXB3 [HPRD, Lit-BM-17, SPIKE; PMID 12525503, 16189514]; A0A8I6A8J5 [HINT, Wang; PMID 19615732, 26496610, 33961781]; A0A8I6ADL0 [HINT, Wang; PMID 33961781, 35271311]; A0A8I6GK28 [HPRD, Lit-BM-17, SPIKE; PMID 12525503, 16189514]; A6IDU4 [HINT, Wang; PMID 24811749, 35271311]; A6JWF9 [HINT, IntAct, SPIKE, Wang; PMID 17353931, 19490896, 33961781, 35271311, 17145710]; A6K5A1 [HINT, IntAct, SPIKE, Wang; PMID 17353931, 19490896, 33961781, 35271311, 17145710]; A6KDZ6 [HINT, IntAct, SPIKE, Wang; PMID 17353931, 19490896, 28689658, 33961781, 35271311, 17145710]; Clic1 [IntAct, LMPID; PMID 24338975]; D3ZS82 [HPRD, Lit-BM-17, SPIKE; PMID 12525503, 16189514]; Magea10-ps5 [HPRD, Lit-BM-17, SPIKE; PMID 12525503, 16189514]; Magea4 [HPRD, Lit-BM-17, SPIKE; PMID 12525503, 16189514]; Psmc1 [HINT, IntAct, SPIKE, Wang; PMID 17353931, 19490896, 26496610, 33961781, 17145710]; Psmc3 [HINT, IntAct, SPIKE, Wang; PMID 17353931, 19490896, 33961781, 17145710]; Psmc4 [HINT, HPRD, HuRI, IntAct, Lit-BM-17, SPIKE, Wang; PMID 11779854, 12525503, 17353931, 19490896, 24338975, 28689658, 33961781, 35271311, 16189514, 21988832, 25416956, 32296183, 19412159]; Psmc5 [HINT, IntAct, SPIKE, Wang; PMID 17353931, 19490896, 28292943, 28689658, 33961781, 35271311, 17145710]; Psmd11 [HINT, IntAct, SPIKE, Wang; PMID 17353931, 19490896, 33961781, 35271311, 17145710]; Psmd12 [HINT, IntAct, SPIKE, Wang; PMID 17353931, 19490896, 28292943, 33961781, 35271311, 17145710]; Psmd13 [HINT, Wang; PMID 19490896, 33961781, 35271311]; Psmd2 [HINT, IntAct, SPIKE, Wang; PMID 17353931, 33961781, 35271311, 17145710]; Psmd4 [HINT, IntAct, SPIKE, Wang; PMID 17353931, 33961781, 35271311, 17145710]; Psmd6 [HINT, IntAct, SPIKE, Wang; PMID 17353931, 19490896, 33961781, 35271311, 17145710]; Psmd7 [HINT, IntAct, SPIKE, Wang; PMID 17353931, 19615732, 33961781, 35271311, 17145710]; Psmd8 [HINT, Wang; PMID 33961781, 35271311]; Rb1 [HINT, HPRD; PMID 11900540, 12525503, 10613832]; Uchl5 [HINT, Wang; PMID 19490896, 19615732, 33961781, 35271311]

Target: Psmd10
Identifier: A0A8I5ZXW8